Transporters pathway in Kluyveromyces marxianus (part 6 of 9)
Subsystem of kmar (Kluyveromyces_marxianus-GEM), a genome-scale metabolic model of Kluyveromyces marxianus. It holds 691 reactions and 285 genes.

- ATP [cytoplasm] + H2O [cytoplasm] + L-Asparagine [cytoplasm] -> L-Asparagine [extracellular] + Orthophosphate [cytoplasm] + ADP [cytoplasm]. T02578 0 0 459 0 0 C7 (1.0ATP(CYTO)+1.0L-Asparagine(CYTO)+1.0H2O(CYTO)=>1.0Orthophosphate(CYTO)+1.0ADP(CYTO)+1.0L-Asparagine(EXTR)), encoded by COBRAProtein230 or COBRAProtein111 or COBRAProtein113 or COBRAProtein448 or COBRAProtein449.
- L-Asparagine [extracellular] + ATP [cytoplasm] + H2O [cytoplasm] -> Orthophosphate [cytoplasm] + ADP [cytoplasm] + L-Asparagine [cytoplasm]. T02699 0 0 459 0 0 C7 (1.0ATP(CYTO)+1.0L-Asparagine(EXTR)+1.0H2O(CYTO)=>1.0Orthophosphate(CYTO)+1.0ADP(CYTO)+1.0L-Asparagine(CYTO)), encoded by COBRAProtein111 or COBRAProtein113 or COBRAProtein448 or COBRAProtein449.
- L-Asparagine [extracellular] + H+ [cytoplasm] <-> H+ [extracellular] + L-Asparagine [cytoplasm]. T01525 C7 (1.0L-Asparagine(EXTR)+1.0H+(CYTO)<=>1.0L-Asparagine(CYTO)+1.0H+(EXTR)), encoded by COBRAProtein528 or COBRAProtein12 or COBRAProtein63 or COBRAProtein94 or COBRAProtein426 or COBRAProtein543 or COBRAProtein783 or COBRAProtein12 or COBRAProtein63 or COBRAProtein94 or COBRAProtein426 or COBRAProtein543 or COBRAProtein783 or COBRAProtein4 or COBRAProtein544 or COBRAProtein300 or COBRAProtein284 or COBRAProtein504 or COBRAProtein704 or COBRAProtein854 or COBRAProtein892 or COBRAProtein238 or COBRAProtein788 or COBRAProtein896 or COBRAProtein618 or COBRAProtein141 or COBRAProtein802 or COBRAProtein213 or COBRAProtein173 or COBRAProtein415 or COBRAProtein528 or COBRAProtein418.
- H+ [extracellular] + L-Asparagine [extracellular] -> H+ [cytoplasm] + L-Asparagine [cytoplasm]. T00882 C7 (1.0L-Asparagine(EXTR)+1.0H+(EXTR)=>1.0L-Asparagine(CYTO)+1.0H+(CYTO)), encoded by COBRAProtein61 or COBRAProtein12 or COBRAProtein63 or COBRAProtein94 or COBRAProtein426 or COBRAProtein543 or COBRAProtein783 or COBRAProtein12 or COBRAProtein63 or COBRAProtein94 or COBRAProtein426 or COBRAProtein543 or COBRAProtein783 or COBRAProtein12 or COBRAProtein63 or COBRAProtein94 or COBRAProtein426 or COBRAProtein543 or COBRAProtein783 or COBRAProtein12 or COBRAProtein63 or COBRAProtein94 or COBRAProtein426 or COBRAProtein543 or COBRAProtein783 or COBRAProtein1 or COBRAProtein283 or COBRAProtein606 or COBRAProtein63 or COBRAProtein94 or COBRAProtein543 or COBRAProtein783 or COBRAProtein347 or COBRAProtein300 or COBRAProtein290 or COBRAProtein637 or COBRAProtein12 or COBRAProtein63 or COBRAProtein426 or COBRAProtein514 or COBRAProtein783 or COBRAProtein18 or COBRAProtein19 or COBRAProtein20 or COBRAProtein19 or COBRAProtein20 or COBRAProtein762 or COBRAProtein811 or COBRAProtein367 or COBRAProtein735 or COBRAProtein262 or COBRAProtein591 or COBRAProtein842 or COBRAProtein722 or COBRAProtein794 or COBRAProtein759 or COBRAProtein773 or COBRAProtein774 or COBRAProtein762 or COBRAProtein759 or COBRAProtein773 or COBRAProtein774 or COBRAProtein618 or COBRAProtein759 or COBRAProtein773 or COBRAProtein774 or COBRAProtein12 or COBRAProtein426 or COBRAProtein514 or COBRAProtein703 or COBRAProtein703 or COBRAProtein290 or COBRAProtein637 or COBRAProtein912.
- ATP [cytoplasm] + H2O [cytoplasm] + Thiamine [cytoplasm] -> Thiamine [extracellular] + Orthophosphate [cytoplasm] + ADP [cytoplasm]. T02631 102 0 0 0 0 C7 (1.0ATP(CYTO)+1.0H2O(CYTO)+1.0Thiamine(CYTO)=>1.0Orthophosphate(CYTO)+1.0ADP(CYTO)+1.0Thiamine(EXTR)), encoded by COBRAProtein111 or COBRAProtein113 or COBRAProtein448 or COBRAProtein449 or COBRAProtein295 or COBRAProtein15 or COBRAProtein777 or COBRAProtein118 or COBRAProtein436 or COBRAProtein841 or COBRAProtein118 or COBRAProtein436 or COBRAProtein111 or COBRAProtein113 or COBRAProtein448 or COBRAProtein449.
- H+ [extracellular] + Thiamine [cytoplasm] <-> Thiamine [extracellular] + H+ [cytoplasm]. T00716 102 0 C7 (1.0Thiamine(CYTO)+1.0H+(EXTR)<=>1.0Thiamine(EXTR)+1.0H+(CYTO)), encoded by COBRAProtein528 or COBRAProtein3 or COBRAProtein5 or COBRAProtein91 or COBRAProtein336 or COBRAProtein416 or COBRAProtein503 or COBRAProtein544 or COBRAProtein3 or COBRAProtein5 or COBRAProtein91 or COBRAProtein336 or COBRAProtein416 or COBRAProtein503 or COBRAProtein561 or COBRAProtein892 or COBRAProtein238 or COBRAProtein788 or COBRAProtein896 or COBRAProtein3 or COBRAProtein5 or COBRAProtein91 or COBRAProtein416 or COBRAProtein173 or COBRAProtein415 or COBRAProtein528 or COBRAProtein418.
- H+ [extracellular] + Thiamine [extracellular] <-> H+ [cytoplasm] + Thiamine [cytoplasm]. T01468 C7 (1.0Thiamine(EXTR)+1.0H+(EXTR)<=>1.0Thiamine(CYTO)+1.0H+(CYTO)), encoded by COBRAProtein1 or COBRAProtein283 or COBRAProtein606 or COBRAProtein367 or COBRAProtein184 or COBRAProtein516 or COBRAProtein775 or COBRAProtein112 or COBRAProtein715 or COBRAProtein112 or COBRAProtein715 or COBRAProtein759 or COBRAProtein773 or COBRAProtein774 or COBRAProtein759 or COBRAProtein773 or COBRAProtein774 or COBRAProtein759 or COBRAProtein773 or COBRAProtein774.
- H+ [extracellular] + Pyridoxine [extracellular] -> H+ [cytoplasm] + Pyridoxine [cytoplasm]. T01645 C7 (1.0Pyridoxine(EXTR)+1.0H+(EXTR)=>1.0Pyridoxine(CYTO)+1.0H+(CYTO)), encoded by COBRAProtein153 or COBRAProtein706 or COBRAProtein730 or COBRAProtein771 or COBRAProtein844 or COBRAProtein235.
- H+ [extracellular] + Pyridoxine [cytoplasm] <-> Pyridoxine [extracellular] + H+ [cytoplasm]. T00436 C7 (1.0Pyridoxine(CYTO)+1.0H+(EXTR)<=>1.0Pyridoxine(EXTR)+1.0H+(CYTO)), encoded by COBRAProtein238 or COBRAProtein788 or COBRAProtein418.
- L-Glutamine [extracellular] + ATP [cytoplasm] + H2O [cytoplasm] -> Orthophosphate [cytoplasm] + ADP [cytoplasm] + L-Glutamine [cytoplasm]. T02699 0 0 77 0 0 C7 (1.0ATP(CYTO)+1.0H2O(CYTO)+1.0L-Glutamine(EXTR)=>1.0Orthophosphate(CYTO)+1.0ADP(CYTO)+1.0L-Glutamine(CYTO)), encoded by COBRAProtein111 or COBRAProtein113 or COBRAProtein448 or COBRAProtein449.
- ATP [cytoplasm] + H2O [cytoplasm] + L-Glutamine [cytoplasm] -> L-Glutamine [extracellular] + Orthophosphate [cytoplasm] + ADP [cytoplasm]. T02578 0 0 77 0 0 C7 (1.0ATP(CYTO)+1.0H2O(CYTO)+1.0L-Glutamine(CYTO)=>1.0Orthophosphate(CYTO)+1.0ADP(CYTO)+1.0L-Glutamine(EXTR)), encoded by COBRAProtein230 or COBRAProtein111 or COBRAProtein113 or COBRAProtein448 or COBRAProtein449.
- L-Glutamine [extracellular] + H+ [cytoplasm] <-> H+ [extracellular] + L-Glutamine [cytoplasm]. T01487 C7 (1.0H+(CYTO)+1.0L-Glutamine(EXTR)<=>1.0H+(EXTR)+1.0L-Glutamine(CYTO)), encoded by COBRAProtein528 or COBRAProtein12 or COBRAProtein63 or COBRAProtein94 or COBRAProtein426 or COBRAProtein543 or COBRAProtein783 or COBRAProtein12 or COBRAProtein63 or COBRAProtein94 or COBRAProtein426 or COBRAProtein543 or COBRAProtein783 or COBRAProtein4 or COBRAProtein544 or COBRAProtein300 or COBRAProtein284 or COBRAProtein504 or COBRAProtein704 or COBRAProtein854 or COBRAProtein892 or COBRAProtein842 or COBRAProtein238 or COBRAProtein788 or COBRAProtein896 or COBRAProtein618 or COBRAProtein141 or COBRAProtein802 or COBRAProtein213 or COBRAProtein173 or COBRAProtein415 or COBRAProtein528 or COBRAProtein418.
- H+ [extracellular] + L-Glutamine [extracellular] -> H+ [cytoplasm] + L-Glutamine [cytoplasm]. T00884 C7 (1.0H+(EXTR)+1.0L-Glutamine(EXTR)=>1.0H+(CYTO)+1.0L-Glutamine(CYTO)), encoded by COBRAProtein61 or COBRAProtein12 or COBRAProtein63 or COBRAProtein94 or COBRAProtein426 or COBRAProtein543 or COBRAProtein783 or COBRAProtein12 or COBRAProtein63 or COBRAProtein94 or COBRAProtein426 or COBRAProtein543 or COBRAProtein783 or COBRAProtein12 or COBRAProtein63 or COBRAProtein94 or COBRAProtein426 or COBRAProtein543 or COBRAProtein783 or COBRAProtein12 or COBRAProtein63 or COBRAProtein94 or COBRAProtein426 or COBRAProtein543 or COBRAProtein783 or COBRAProtein1 or COBRAProtein283 or COBRAProtein606 or COBRAProtein63 or COBRAProtein94 or COBRAProtein543 or COBRAProtein783 or COBRAProtein347 or COBRAProtein300 or COBRAProtein290 or COBRAProtein637 or COBRAProtein12 or COBRAProtein63 or COBRAProtein426 or COBRAProtein514 or COBRAProtein783 or COBRAProtein18 or COBRAProtein19 or COBRAProtein20 or COBRAProtein19 or COBRAProtein20 or COBRAProtein762 or COBRAProtein811 or COBRAProtein367 or COBRAProtein735 or COBRAProtein262 or COBRAProtein591 or COBRAProtein842 or COBRAProtein722 or COBRAProtein794 or COBRAProtein759 or COBRAProtein773 or COBRAProtein774 or COBRAProtein762 or COBRAProtein759 or COBRAProtein773 or COBRAProtein774 or COBRAProtein618 or COBRAProtein759 or COBRAProtein773 or COBRAProtein774 or COBRAProtein12 or COBRAProtein426 or COBRAProtein514 or COBRAProtein703 or COBRAProtein703 or COBRAProtein290 or COBRAProtein637 or COBRAProtein912.
- ATP [cytoplasm] + H2O [cytoplasm] + gamma-L-Glutamyl-L-cysteine [cytoplasm] -> gamma-L-Glutamyl-L-cysteine [extracellular] + Orthophosphate [cytoplasm] + ADP [cytoplasm]. T02780 0 405 0 0 0 C7 (1.0ATP(CYTO)+1.0gamma-L-Glutamyl-L-cysteine(CYTO)+1.0H2O(CYTO)=>1.0Orthophosphate(CYTO)+1.0ADP(CYTO)+1.0gamma-L-Glutamyl-L-cysteine(EXTR)), encoded by COBRAProtein85 or COBRAProtein15 or COBRAProtein777 or COBRAProtein15 or COBRAProtein777 or COBRAProtein295.
- H+ [extracellular] + gamma-L-Glutamyl-L-cysteine [extracellular] -> H+ [cytoplasm] + gamma-L-Glutamyl-L-cysteine [cytoplasm]. T00879 145 0 C7 (1.0gamma-L-Glutamyl-L-cysteine(EXTR)+1.0H+(EXTR)=>1.0gamma-L-Glutamyl-L-cysteine(CYTO)+1.0H+(CYTO)), encoded by COBRAProtein582 or COBRAProtein154 or COBRAProtein204 or COBRAProtein843 or COBRAProtein756 or COBRAProtein757 or COBRAProtein758 or COBRAProtein185.
- H+ [extracellular] + gamma-L-Glutamyl-L-cysteine [extracellular] <-> H+ [cytoplasm] + gamma-L-Glutamyl-L-cysteine [cytoplasm]. T00328 60 0 C7 (1.0gamma-L-Glutamyl-L-cysteine(EXTR)+1.0H+(EXTR)<=>1.0gamma-L-Glutamyl-L-cysteine(CYTO)+1.0H+(CYTO)), encoded by COBRAProtein526 or COBRAProtein79 or COBRAProtein150 or COBRAProtein407 or COBRAProtein405 or COBRAProtein108 or COBRAProtein669 or COBRAProtein197 or COBRAProtein108 or COBRAProtein669 or COBRAProtein789 or COBRAProtein150 or COBRAProtein197.
- Pyruvate [cytoplasm] <-> Pyruvate [extracellular]. T00016 2074 C9 (1.0Pyruvate(CYTO)<=>1.0Pyruvate(EXTR)), encoded by COBRAProtein128 or COBRAProtein226 or COBRAProtein264 or COBRAProtein552 or COBRAProtein599 or COBRAProtein831 or COBRAProtein613.
- H+ [extracellular] + Pyruvate [extracellular] <-> H+ [cytoplasm] + Pyruvate [cytoplasm]. T00265 C7 (1.0Pyruvate(EXTR)+1.0H+(EXTR)<=>1.0Pyruvate(CYTO)+1.0H+(CYTO)), encoded by COBRAProtein50 or COBRAProtein340 or COBRAProtein770 or COBRAProtein50 or COBRAProtein340 or COBRAProtein770 or COBRAProtein50 or COBRAProtein340 or COBRAProtein770 or COBRAProtein50 or COBRAProtein340 or COBRAProtein770 or COBRAProtein50 or COBRAProtein340 or COBRAProtein770 or COBRAProtein617 or COBRAProtein50 or COBRAProtein340 or COBRAProtein770 or COBRAProtein190.
- Acetate [cytoplasm] <-> Acetate [mitochondrion]. T02384 C4 (1.0Acetate(CYTO)<=>1.0Acetate(MITO)), encoded by COBRAProtein613.
- H+ [mitochondrion] + Carnitine [cytoplasm] <-> Carnitine [mitochondrion] + H+ [cytoplasm]. T01384 1 0 C4 (1.0Carnitine(CYTO)+1.0H+(MITO)<=>1.0Carnitine(MITO)+1.0H+(CYTO)), encoded by COBRAProtein751 or COBRAProtein305 or COBRAProtein234 or COBRAProtein273 or COBRAProtein576 or COBRAProtein580 or COBRAProtein792 or COBRAProtein787 or COBRAProtein614 or COBRAProtein698.
- Phosphatidylcholine [cytoplasm] <-> Phosphatidylcholine [extracellular]. T00016 1863 C9 (1.0Phosphatidylcholine(CYTO)<=>1.0Phosphatidylcholine(EXTR)), encoded by COBRAProtein128 or COBRAProtein226 or COBRAProtein264 or COBRAProtein552 or COBRAProtein599 or COBRAProtein831 or COBRAProtein142.
- Phosphatidylcholine [extracellular] + ATP [cytoplasm] + H2O [cytoplasm] -> Orthophosphate [cytoplasm] + ADP [cytoplasm] + Phosphatidylcholine [cytoplasm]. T02991 C7 (1.0Phosphatidylcholine(EXTR)+1.0ATP(CYTO)+1.0H2O(CYTO)=>1.0Phosphatidylcholine(CYTO)+1.0Orthophosphate(CYTO)+1.0ADP(CYTO)), encoded by COBRAProtein339 or COBRAProtein525 or COBRAProtein731 or COBRAProtein111 or COBRAProtein113 or COBRAProtein448 or COBRAProtein449 or COBRAProtein256.
- ATP [cytoplasm] + H2O [cytoplasm] + Phosphatidylcholine [cytoplasm] -> Phosphatidylcholine [extracellular] + Orthophosphate [cytoplasm] + ADP [cytoplasm]. T02790 3810 0 0 0 0 C7 (1.0ATP(CYTO)+1.0Phosphatidylcholine(CYTO)+1.0H2O(CYTO)=>1.0Orthophosphate(CYTO)+1.0ADP(CYTO)+1.0Phosphatidylcholine(EXTR)), encoded by COBRAProtein256 or COBRAProtein525 or COBRAProtein556 or COBRAProtein731 or COBRAProtein111 or COBRAProtein113 or COBRAProtein448 or COBRAProtein449 or COBRAProtein230 or COBRAProtein127 or COBRAProtein111 or COBRAProtein113 or COBRAProtein448 or COBRAProtein449.
- H+ [extracellular] + Phosphatidylcholine [cytoplasm] <-> Phosphatidylcholine [extracellular] + H+ [cytoplasm]. T00714 2078 0 C7 (1.0Phosphatidylcholine(CYTO)+1.0H+(EXTR)<=>1.0Phosphatidylcholine(EXTR)+1.0H+(CYTO)), encoded by COBRAProtein528 or COBRAProtein4 or COBRAProtein544 or COBRAProtein284 or COBRAProtein504 or COBRAProtein704 or COBRAProtein854 or COBRAProtein3 or COBRAProtein5 or COBRAProtein91 or COBRAProtein336 or COBRAProtein416 or COBRAProtein503 or COBRAProtein561 or COBRAProtein892 or COBRAProtein238 or COBRAProtein788 or COBRAProtein896 or COBRAProtein141 or COBRAProtein802 or COBRAProtein173 or COBRAProtein415 or COBRAProtein528 or COBRAProtein418.
- Carnitine [cytoplasm] <-> Carnitine [extracellular]. T00016 1884 C9 (1.0Carnitine(CYTO)<=>1.0Carnitine(EXTR)), encoded by COBRAProtein128 or COBRAProtein226 or COBRAProtein264 or COBRAProtein552 or COBRAProtein599 or COBRAProtein831 or COBRAProtein142.
- Carnitine [extracellular] + H+ [extracellular] <-> H+ [cytoplasm] + Carnitine [cytoplasm]. T00785 C7 (1.0Carnitine(EXTR)+1.0H+(EXTR)<=>1.0Carnitine(CYTO)+1.0H+(CYTO)), encoded by COBRAProtein617 or COBRAProtein190.
- Carnitine [extracellular] + H+ [cytoplasm] <-> H+ [extracellular] + Carnitine [cytoplasm]. T01384 C9 (1.0Carnitine(EXTR)+1.0H+(CYTO)<=>1.0Carnitine(CYTO)+1.0H+(EXTR)), encoded by COBRAProtein751 or COBRAProtein305 or COBRAProtein234 or COBRAProtein273 or COBRAProtein580 or COBRAProtein792 or COBRAProtein787 or COBRAProtein614 or COBRAProtein698.
- ATP [cytoplasm] + H2O [cytoplasm] + Carnitine [cytoplasm] -> Carnitine [extracellular] + Orthophosphate [cytoplasm] + ADP [cytoplasm]. T02577 559 0 0 0 0 C7 (1.0Carnitine(CYTO)+1.0ATP(CYTO)+1.0H2O(CYTO)=>1.0Carnitine(EXTR)+1.0Orthophosphate(CYTO)+1.0ADP(CYTO)), encoded by COBRAProtein127 or COBRAProtein556.
- Carnitine [extracellular] + H+ [extracellular] -> H+ [cytoplasm] + Carnitine [cytoplasm]. T01416 C7 (1.0Carnitine(EXTR)+1.0H+(EXTR)=>1.0Carnitine(CYTO)+1.0H+(CYTO)), encoded by COBRAProtein12 or COBRAProtein63 or COBRAProtein94 or COBRAProtein426 or COBRAProtein543 or COBRAProtein783 or COBRAProtein12 or COBRAProtein63 or COBRAProtein94 or COBRAProtein426 or COBRAProtein543 or COBRAProtein783 or COBRAProtein12 or COBRAProtein63 or COBRAProtein94 or COBRAProtein426 or COBRAProtein543 or COBRAProtein783 or COBRAProtein12 or COBRAProtein63 or COBRAProtein94 or COBRAProtein426 or COBRAProtein543 or COBRAProtein783 or COBRAProtein63 or COBRAProtein94 or COBRAProtein543 or COBRAProtein783 or COBRAProtein347 or COBRAProtein290 or COBRAProtein637 or COBRAProtein12 or COBRAProtein63 or COBRAProtein426 or COBRAProtein514 or COBRAProtein783 or COBRAProtein19 or COBRAProtein20 or COBRAProtein19 or COBRAProtein20 or COBRAProtein735 or COBRAProtein591 or COBRAProtein618 or COBRAProtein12 or COBRAProtein426 or COBRAProtein514 or COBRAProtein290 or COBRAProtein637 or COBRAProtein912.
- 3-Oxohexadecanoyl-[acp] [cytoplasm] -> 3-Oxohexadecanoyl-[acp] [extracellular]. T02059 77 C7 (1.03-Oxohexadecanoyl-[acp](CYTO)=>1.03-Oxohexadecanoyl-[acp](EXTR)), encoded by COBRAProtein223.
- ATP [extracellular] + H2O [extracellular] + 3-Oxohexadecanoyl-[acp] [extracellular] -> Orthophosphate [extracellular] + ADP [extracellular] + 3-Oxohexadecanoyl-[acp] [cytoplasm]. T02494 0 0 77 0 0 C9 (1.0ATP(EXTR)+1.0H2O(EXTR)+1.03-Oxohexadecanoyl-[acp](EXTR)=>1.0Orthophosphate(EXTR)+1.0ADP(EXTR)+1.03-Oxohexadecanoyl-[acp](CYTO)), encoded by COBRAProtein867 or COBRAProtein858 or COBRAProtein864 or COBRAProtein537 or COBRAProtein872 or COBRAProtein361 or COBRAProtein876 or COBRAProtein880 or COBRAProtein885 or COBRAProtein221 or COBRAProtein894 or COBRAProtein167 or COBRAProtein899 or COBRAProtein147 or COBRAProtein522 or COBRAProtein456 or COBRAProtein890 or COBRAProtein911.
- ATP [cytoplasm] + H2O [cytoplasm] + 3-Oxohexadecanoyl-[acp] [cytoplasm] -> 3-Oxohexadecanoyl-[acp] [extracellular] + Orthophosphate [cytoplasm] + ADP [cytoplasm]. T02494 0 0 77 0 0 C7 (1.0ATP(CYTO)+1.0H2O(CYTO)+1.03-Oxohexadecanoyl-[acp](CYTO)=>1.0Orthophosphate(CYTO)+1.0ADP(CYTO)+1.03-Oxohexadecanoyl-[acp](EXTR)), encoded by COBRAProtein867 or COBRAProtein868 or COBRAProtein858 or COBRAProtein864 or COBRAProtein537 or COBRAProtein872 or COBRAProtein361 or COBRAProtein876 or COBRAProtein880 or COBRAProtein885 or COBRAProtein221 or COBRAProtein894 or COBRAProtein167 or COBRAProtein899 or COBRAProtein147 or COBRAProtein522 or COBRAProtein456 or COBRAProtein890 or COBRAProtein911.
- 3-Oxohexadecanoyl-[acp] [cytoplasm] <-> 3-Oxohexadecanoyl-[acp] [extracellular]. T00131 77 C7 (1.03-Oxohexadecanoyl-[acp](CYTO)<=>1.03-Oxohexadecanoyl-[acp](EXTR)), encoded by COBRAProtein496 or COBRAProtein888 or COBRAProtein889 or COBRAProtein323.
- 3-Oxohexadecanoyl-[acp] [extracellular] + ATP [cytoplasm] + H2O [cytoplasm] -> Orthophosphate [cytoplasm] + ADP [cytoplasm] + 3-Oxohexadecanoyl-[acp] [cytoplasm]. T02958 0 0 77 0 0 C7 (1.0ATP(CYTO)+1.0H2O(CYTO)+1.03-Oxohexadecanoyl-[acp](EXTR)=>1.0Orthophosphate(CYTO)+1.0ADP(CYTO)+1.03-Oxohexadecanoyl-[acp](CYTO)), encoded by COBRAProtein46 or COBRAProtein497 or COBRAProtein740 or COBRAProtein902.
- Acyl-carrier protein [mitochondrion] -> Acyl-carrier protein [cytoplasm]. T02059 59 C4 (1.0Acyl-carrierprotein(MITO)=>1.0Acyl-carrierprotein(CYTO)), encoded by COBRAProtein223.
- ATP [mitochondrion] + H2O [mitochondrion] + Acyl-carrier protein [cytoplasm] -> Acyl-carrier protein [mitochondrion] + ADP [mitochondrion] + Orthophosphate [mitochondrion]. T02958 0 0 59 0 0 C4 (1.0ATP(MITO)+1.0H2O(MITO)+1.0Acyl-carrierprotein(CYTO)=>1.0Orthophosphate(MITO)+1.0ADP(MITO)+1.0Acyl-carrierprotein(MITO)), encoded by COBRAProtein46 or COBRAProtein497 or COBRAProtein740 or COBRAProtein902.
- Acyl-carrier protein [mitochondrion] + ATP [mitochondrion] + H2O [mitochondrion] -> ADP [mitochondrion] + Orthophosphate [mitochondrion] + Acyl-carrier protein [cytoplasm]. T02494 0 0 59 0 0 C4 (1.0ATP(MITO)+1.0H2O(MITO)+1.0Acyl-carrierprotein(MITO)=>1.0Orthophosphate(MITO)+1.0ADP(MITO)+1.0Acyl-carrierprotein(CYTO)), encoded by COBRAProtein867 or COBRAProtein868 or COBRAProtein858 or COBRAProtein864 or COBRAProtein537 or COBRAProtein872 or COBRAProtein361 or COBRAProtein876 or COBRAProtein880 or COBRAProtein885 or COBRAProtein221 or COBRAProtein894 or COBRAProtein167 or COBRAProtein899 or COBRAProtein147 or COBRAProtein522 or COBRAProtein456 or COBRAProtein890 or COBRAProtein911.
- Acyl-carrier protein [cytoplasm] -> Acyl-carrier protein [mitochondrion]. T02961 59 C4 (1.0Acyl-carrierprotein(CYTO)=>1.0Acyl-carrierprotein(MITO)), encoded by COBRAProtein625.
- L-Leucine [cytoplasm] <-> L-Leucine [extracellular]. T00582 C7 (1.0L-Leucine(CYTO)<=>1.0L-Leucine(EXTR)), encoded by COBRAProtein10.
- L-Leucine [extracellular] + H+ [cytoplasm] <-> H+ [extracellular] + L-Leucine [cytoplasm]. T01527 C7 (1.0L-Leucine(EXTR)+1.0H+(CYTO)<=>1.0L-Leucine(CYTO)+1.0H+(EXTR)), encoded by COBRAProtein12 or COBRAProtein63 or COBRAProtein94 or COBRAProtein426 or COBRAProtein543 or COBRAProtein783 or COBRAProtein12 or COBRAProtein63 or COBRAProtein94 or COBRAProtein426 or COBRAProtein543 or COBRAProtein783 or COBRAProtein300 or COBRAProtein842 or COBRAProtein618 or COBRAProtein213.
- H+ [extracellular] + L-Leucine [extracellular] -> H+ [cytoplasm] + L-Leucine [cytoplasm]. T00886 C7 (1.0L-Leucine(EXTR)+1.0H+(EXTR)=>1.0L-Leucine(CYTO)+1.0H+(CYTO)), encoded by COBRAProtein61 or COBRAProtein12 or COBRAProtein63 or COBRAProtein94 or COBRAProtein426 or COBRAProtein543 or COBRAProtein783 or COBRAProtein12 or COBRAProtein63 or COBRAProtein94 or COBRAProtein426 or COBRAProtein543 or COBRAProtein783 or COBRAProtein12 or COBRAProtein63 or COBRAProtein94 or COBRAProtein426 or COBRAProtein543 or COBRAProtein783 or COBRAProtein12 or COBRAProtein63 or COBRAProtein94 or COBRAProtein426 or COBRAProtein543 or COBRAProtein783 or COBRAProtein1 or COBRAProtein283 or COBRAProtein606 or COBRAProtein63 or COBRAProtein94 or COBRAProtein543 or COBRAProtein783 or COBRAProtein347 or COBRAProtein300 or COBRAProtein290 or COBRAProtein637 or COBRAProtein12 or COBRAProtein63 or COBRAProtein426 or COBRAProtein514 or COBRAProtein783 or COBRAProtein18 or COBRAProtein19 or COBRAProtein20 or COBRAProtein19 or COBRAProtein20 or COBRAProtein762 or COBRAProtein811 or COBRAProtein367 or COBRAProtein735 or COBRAProtein262 or COBRAProtein591 or COBRAProtein842 or COBRAProtein722 or COBRAProtein794 or COBRAProtein759 or COBRAProtein773 or COBRAProtein774 or COBRAProtein762 or COBRAProtein759 or COBRAProtein773 or COBRAProtein774 or COBRAProtein618 or COBRAProtein759 or COBRAProtein773 or COBRAProtein774 or COBRAProtein12 or COBRAProtein426 or COBRAProtein514 or COBRAProtein703 or COBRAProtein703 or COBRAProtein290 or COBRAProtein637 or COBRAProtein912.
- 1-Phosphatidyl-1D-myo-inositol 3-phosphate [cytoplasm] + ATP [cytoplasm] + H2O [cytoplasm] -> 1-Phosphatidyl-1D-myo-inositol 3-phosphate [extracellular] + Orthophosphate [cytoplasm] + ADP [cytoplasm]. T02790 1911 0 0 0 0 C7 (1.01-Phosphatidyl-1D-myo-inositol3-phosphate(CYTO)+1.0ATP(CYTO)+1.0H2O(CYTO)=>1.01-Phosphatidyl-1D-myo-inositol3-phosphate(EXTR)+1.0Orthophosphate(CYTO)+1.0ADP(CYTO)), encoded by COBRAProtein256 or COBRAProtein525 or COBRAProtein731 or COBRAProtein127 or COBRAProtein556.
- 1-Phosphatidyl-1D-myo-inositol 3-phosphate [extracellular] + H+ [extracellular] <-> H+ [cytoplasm] + 1-Phosphatidyl-1D-myo-inositol 3-phosphate [cytoplasm]. T00831 23 0 C7 (1.01-Phosphatidyl-1D-myo-inositol3-phosphate(EXTR)+1.0H+(EXTR)<=>1.01-Phosphatidyl-1D-myo-inositol3-phosphate(CYTO)+1.0H+(CYTO)), encoded by COBRAProtein380 or COBRAProtein394 or COBRAProtein813.
- Octanoyl-[acp] [mitochondrion] -> Octanoyl-[acp] [cytoplasm]. T02059 88 C4 (1.0Octanoyl-[acp](MITO)=>1.0Octanoyl-[acp](CYTO)), encoded by COBRAProtein223.
- Octanoyl-[acp] [cytoplasm] -> Octanoyl-[acp] [mitochondrion]. T02961 88 C4 (1.0Octanoyl-[acp](CYTO)=>1.0Octanoyl-[acp](MITO)), encoded by COBRAProtein625.
- ATP [mitochondrion] + Octanoyl-[acp] [mitochondrion] + H2O [mitochondrion] -> ADP [mitochondrion] + Orthophosphate [mitochondrion] + Octanoyl-[acp] [cytoplasm]. T02494 0 0 88 0 0 C4 (1.0ATP(MITO)+1.0H2O(MITO)+1.0Octanoyl-[acp](MITO)=>1.0Orthophosphate(MITO)+1.0ADP(MITO)+1.0Octanoyl-[acp](CYTO)), encoded by COBRAProtein867 or COBRAProtein868 or COBRAProtein858 or COBRAProtein864 or COBRAProtein537 or COBRAProtein872 or COBRAProtein361 or COBRAProtein876 or COBRAProtein880 or COBRAProtein885 or COBRAProtein221 or COBRAProtein894 or COBRAProtein167 or COBRAProtein899 or COBRAProtein147 or COBRAProtein522 or COBRAProtein456 or COBRAProtein890 or COBRAProtein911.
- Octanoyl-[acp] [cytoplasm] + ATP [cytoplasm] + H2O [cytoplasm] -> Octanoyl-[acp] [extracellular] + Orthophosphate [cytoplasm] + ADP [cytoplasm]. T02494 0 0 88 0 0 C7 (1.0ATP(CYTO)+1.0H2O(CYTO)+1.0Octanoyl-[acp](CYTO)=>1.0Orthophosphate(CYTO)+1.0ADP(CYTO)+1.0Octanoyl-[acp](EXTR)), encoded by COBRAProtein867 or COBRAProtein868 or COBRAProtein858 or COBRAProtein864 or COBRAProtein537 or COBRAProtein872 or COBRAProtein361 or COBRAProtein876 or COBRAProtein880 or COBRAProtein885 or COBRAProtein221 or COBRAProtein894 or COBRAProtein167 or COBRAProtein899 or COBRAProtein147 or COBRAProtein522 or COBRAProtein456 or COBRAProtein890 or COBRAProtein911.
- ATP [extracellular] + H2O [extracellular] + Octanoyl-[acp] [extracellular] -> Orthophosphate [extracellular] + ADP [extracellular] + Octanoyl-[acp] [cytoplasm]. T02494 0 0 88 0 0 C9 (1.0ATP(EXTR)+1.0H2O(EXTR)+1.0Octanoyl-[acp](EXTR)=>1.0Orthophosphate(EXTR)+1.0ADP(EXTR)+1.0Octanoyl-[acp](CYTO)), encoded by COBRAProtein867 or COBRAProtein858 or COBRAProtein864 or COBRAProtein537 or COBRAProtein872 or COBRAProtein361 or COBRAProtein876 or COBRAProtein880 or COBRAProtein885 or COBRAProtein221 or COBRAProtein894 or COBRAProtein167 or COBRAProtein899 or COBRAProtein147 or COBRAProtein522 or COBRAProtein456 or COBRAProtein890 or COBRAProtein911.
- Octanoyl-[acp] [cytoplasm] -> Octanoyl-[acp] [extracellular]. T02059 88 C7 (1.0Octanoyl-[acp](CYTO)=>1.0Octanoyl-[acp](EXTR)), encoded by COBRAProtein223.
- Octanoyl-[acp] [extracellular] + ATP [cytoplasm] + H2O [cytoplasm] -> Octanoyl-[acp] [cytoplasm] + Orthophosphate [cytoplasm] + ADP [cytoplasm]. T02958 0 0 88 0 0 C7 (1.0ATP(CYTO)+1.0H2O(CYTO)+1.0Octanoyl-[acp](EXTR)=>1.0Orthophosphate(CYTO)+1.0ADP(CYTO)+1.0Octanoyl-[acp](CYTO)), encoded by COBRAProtein46 or COBRAProtein497 or COBRAProtein740 or COBRAProtein902.
- Octanoyl-[acp] [cytoplasm] <-> Octanoyl-[acp] [extracellular]. T00131 88 C7 (1.0Octanoyl-[acp](CYTO)<=>1.0Octanoyl-[acp](EXTR)), encoded by COBRAProtein496 or COBRAProtein888 or COBRAProtein889 or COBRAProtein323.
- ATP [mitochondrion] + H2O [mitochondrion] + Octanoyl-[acp] [cytoplasm] -> ADP [mitochondrion] + Orthophosphate [mitochondrion] + Octanoyl-[acp] [mitochondrion]. T02958 0 0 88 0 0 C4 (1.0ATP(MITO)+1.0H2O(MITO)+1.0Octanoyl-[acp](CYTO)=>1.0Orthophosphate(MITO)+1.0ADP(MITO)+1.0Octanoyl-[acp](MITO)), encoded by COBRAProtein46 or COBRAProtein497 or COBRAProtein740 or COBRAProtein902.
- Hexadecanoyl-[acp] [cytoplasm] -> Hexadecanoyl-[acp] [extracellular]. T02059 90 C7 (1.0Hexadecanoyl-[acp](CYTO)=>1.0Hexadecanoyl-[acp](EXTR)), encoded by COBRAProtein223.
- ATP [extracellular] + H2O [extracellular] + Hexadecanoyl-[acp] [extracellular] -> Orthophosphate [extracellular] + ADP [extracellular] + Hexadecanoyl-[acp] [cytoplasm]. T02494 0 0 90 0 0 C9 (1.0ATP(EXTR)+1.0H2O(EXTR)+1.0Hexadecanoyl-[acp](EXTR)=>1.0Orthophosphate(EXTR)+1.0ADP(EXTR)+1.0Hexadecanoyl-[acp](CYTO)), encoded by COBRAProtein867 or COBRAProtein858 or COBRAProtein864 or COBRAProtein537 or COBRAProtein872 or COBRAProtein361 or COBRAProtein876 or COBRAProtein880 or COBRAProtein885 or COBRAProtein221 or COBRAProtein894 or COBRAProtein167 or COBRAProtein899 or COBRAProtein147 or COBRAProtein522 or COBRAProtein456 or COBRAProtein890 or COBRAProtein911.
- Hexadecanoyl-[acp] [cytoplasm] -> Hexadecanoyl-[acp] [mitochondrion]. T02961 90 C4 (1.0Hexadecanoyl-[acp](CYTO)=>1.0Hexadecanoyl-[acp](MITO)), encoded by COBRAProtein625.
- Hexadecanoyl-[acp] [mitochondrion] -> Hexadecanoyl-[acp] [cytoplasm]. T02059 90 C4 (1.0Hexadecanoyl-[acp](MITO)=>1.0Hexadecanoyl-[acp](CYTO)), encoded by COBRAProtein223.
- Hexadecanoyl-[acp] [cytoplasm] + ATP [cytoplasm] + H2O [cytoplasm] -> Hexadecanoyl-[acp] [extracellular] + Orthophosphate [cytoplasm] + ADP [cytoplasm]. T02494 0 0 90 0 0 C7 (1.0ATP(CYTO)+1.0H2O(CYTO)+1.0Hexadecanoyl-[acp](CYTO)=>1.0Orthophosphate(CYTO)+1.0ADP(CYTO)+1.0Hexadecanoyl-[acp](EXTR)), encoded by COBRAProtein867 or COBRAProtein868 or COBRAProtein858 or COBRAProtein864 or COBRAProtein537 or COBRAProtein872 or COBRAProtein361 or COBRAProtein876 or COBRAProtein880 or COBRAProtein885 or COBRAProtein221 or COBRAProtein894 or COBRAProtein167 or COBRAProtein899 or COBRAProtein147 or COBRAProtein522 or COBRAProtein456 or COBRAProtein890 or COBRAProtein911.
- Hexadecanoyl-[acp] [cytoplasm] <-> Hexadecanoyl-[acp] [extracellular]. T00131 90 C7 (1.0Hexadecanoyl-[acp](CYTO)<=>1.0Hexadecanoyl-[acp](EXTR)), encoded by COBRAProtein496 or COBRAProtein888 or COBRAProtein889 or COBRAProtein323.
- Hexadecanoyl-[acp] [extracellular] + ATP [cytoplasm] + H2O [cytoplasm] -> Hexadecanoyl-[acp] [cytoplasm] + Orthophosphate [cytoplasm] + ADP [cytoplasm]. T02958 0 0 90 0 0 C7 (1.0ATP(CYTO)+1.0H2O(CYTO)+1.0Hexadecanoyl-[acp](EXTR)=>1.0Orthophosphate(CYTO)+1.0ADP(CYTO)+1.0Hexadecanoyl-[acp](CYTO)), encoded by COBRAProtein46 or COBRAProtein497 or COBRAProtein740 or COBRAProtein902.
- ATP [mitochondrion] + H2O [mitochondrion] + Hexadecanoyl-[acp] [cytoplasm] -> ADP [mitochondrion] + Orthophosphate [mitochondrion] + Hexadecanoyl-[acp] [mitochondrion]. T02958 0 0 90 0 0 C4 (1.0ATP(MITO)+1.0H2O(MITO)+1.0Hexadecanoyl-[acp](CYTO)=>1.0Orthophosphate(MITO)+1.0ADP(MITO)+1.0Hexadecanoyl-[acp](MITO)), encoded by COBRAProtein46 or COBRAProtein497 or COBRAProtein740 or COBRAProtein902.
- ATP [mitochondrion] + Hexadecanoyl-[acp] [mitochondrion] + H2O [mitochondrion] -> ADP [mitochondrion] + Orthophosphate [mitochondrion] + Hexadecanoyl-[acp] [cytoplasm]. T02494 0 0 90 0 0 C4 (1.0ATP(MITO)+1.0H2O(MITO)+1.0Hexadecanoyl-[acp](MITO)=>1.0Orthophosphate(MITO)+1.0ADP(MITO)+1.0Hexadecanoyl-[acp](CYTO)), encoded by COBRAProtein867 or COBRAProtein868 or COBRAProtein858 or COBRAProtein864 or COBRAProtein537 or COBRAProtein872 or COBRAProtein361 or COBRAProtein876 or COBRAProtein880 or COBRAProtein885 or COBRAProtein221 or COBRAProtein894 or COBRAProtein167 or COBRAProtein899 or COBRAProtein147 or COBRAProtein522 or COBRAProtein456 or COBRAProtein890 or COBRAProtein911.
- Methylimidazoleacetic acid [extracellular] + ATP [cytoplasm] + H2O [cytoplasm] -> Orthophosphate [cytoplasm] + ADP [cytoplasm] + Methylimidazoleacetic acid [cytoplasm]. T02699 0 0 601 0 0 C7 (1.0Methylimidazoleaceticacid(EXTR)+1.0ATP(CYTO)+1.0H2O(CYTO)=>1.0Methylimidazoleaceticacid(CYTO)+1.0Orthophosphate(CYTO)+1.0ADP(CYTO)), encoded by COBRAProtein111 or COBRAProtein113 or COBRAProtein448 or COBRAProtein449.
- ATP [cytoplasm] + H2O [cytoplasm] + Methylimidazoleacetic acid [cytoplasm] -> Methylimidazoleacetic acid [extracellular] + Orthophosphate [cytoplasm] + ADP [cytoplasm]. T02631 563 0 0 0 0 C7 (1.0Methylimidazoleaceticacid(CYTO)+1.0ATP(CYTO)+1.0H2O(CYTO)=>1.0Methylimidazoleaceticacid(EXTR)+1.0Orthophosphate(CYTO)+1.0ADP(CYTO)), encoded by COBRAProtein111 or COBRAProtein113 or COBRAProtein448 or COBRAProtein449 or COBRAProtein118 or COBRAProtein436 or COBRAProtein230 or COBRAProtein111 or COBRAProtein113 or COBRAProtein448 or COBRAProtein449 or COBRAProtein15 or COBRAProtein777 or COBRAProtein295 or COBRAProtein841 or COBRAProtein118 or COBRAProtein436.
- H+ [extracellular] + Methylimidazoleacetic acid [cytoplasm] <-> Methylimidazoleacetic acid [extracellular] + H+ [cytoplasm]. T00714 601 0 C7 (1.0Methylimidazoleaceticacid(CYTO)+1.0H+(EXTR)<=>1.0Methylimidazoleaceticacid(EXTR)+1.0H+(CYTO)), encoded by COBRAProtein528 or COBRAProtein3 or COBRAProtein5 or COBRAProtein91 or COBRAProtein336 or COBRAProtein416 or COBRAProtein503 or COBRAProtein4 or COBRAProtein544 or COBRAProtein284 or COBRAProtein504 or COBRAProtein704 or COBRAProtein854 or COBRAProtein3 or COBRAProtein5 or COBRAProtein91 or COBRAProtein336 or COBRAProtein416 or COBRAProtein503 or COBRAProtein561 or COBRAProtein892 or COBRAProtein238 or COBRAProtein788 or COBRAProtein896 or COBRAProtein3 or COBRAProtein5 or COBRAProtein91 or COBRAProtein416 or COBRAProtein141 or COBRAProtein802 or COBRAProtein173 or COBRAProtein415 or COBRAProtein528 or COBRAProtein418.
- L-Ornithine [extracellular] + H+ [cytoplasm] <-> H+ [extracellular] + L-Ornithine [cytoplasm]. T01394 1 0 C7 (1.0L-Ornithine(EXTR)+1.0H+(CYTO)<=>1.0L-Ornithine(CYTO)+1.0H+(EXTR)), encoded by COBRAProtein751 or COBRAProtein528 or COBRAProtein4 or COBRAProtein544 or COBRAProtein305 or COBRAProtein284 or COBRAProtein504 or COBRAProtein704 or COBRAProtein854 or COBRAProtein234 or COBRAProtein273 or COBRAProtein580 or COBRAProtein892 or COBRAProtein851 or COBRAProtein238 or COBRAProtein788 or COBRAProtein787 or COBRAProtein896 or COBRAProtein614 or COBRAProtein141 or COBRAProtein802 or COBRAProtein698 or COBRAProtein173 or COBRAProtein415 or COBRAProtein528 or COBRAProtein418.
- ATP [cytoplasm] + H2O [cytoplasm] + L-Ornithine [cytoplasm] -> L-Ornithine [extracellular] + Orthophosphate [cytoplasm] + ADP [cytoplasm]. T02578 0 0 1605 0 0 C7 (1.0L-Ornithine(CYTO)+1.0ATP(CYTO)+1.0H2O(CYTO)=>1.0L-Ornithine(EXTR)+1.0Orthophosphate(CYTO)+1.0ADP(CYTO)), encoded by COBRAProtein230 or COBRAProtein111 or COBRAProtein113 or COBRAProtein448 or COBRAProtein449.
- L-Ornithine [extracellular] + ATP [cytoplasm] + H2O [cytoplasm] -> Orthophosphate [cytoplasm] + ADP [cytoplasm] + L-Ornithine [cytoplasm]. T02699 0 0 1605 0 0 C7 (1.0L-Ornithine(EXTR)+1.0ATP(CYTO)+1.0H2O(CYTO)=>1.0L-Ornithine(CYTO)+1.0Orthophosphate(CYTO)+1.0ADP(CYTO)), encoded by COBRAProtein111 or COBRAProtein113 or COBRAProtein448 or COBRAProtein449.
- L-Ornithine [extracellular] + H+ [extracellular] -> H+ [cytoplasm] + L-Ornithine [cytoplasm]. T01403 1 0 C7 (1.0L-Ornithine(EXTR)+1.0H+(EXTR)=>1.0L-Ornithine(CYTO)+1.0H+(CYTO)), encoded by COBRAProtein12 or COBRAProtein63 or COBRAProtein94 or COBRAProtein426 or COBRAProtein543 or COBRAProtein783 or COBRAProtein12 or COBRAProtein63 or COBRAProtein94 or COBRAProtein426 or COBRAProtein543 or COBRAProtein783 or COBRAProtein12 or COBRAProtein63 or COBRAProtein94 or COBRAProtein426 or COBRAProtein543 or COBRAProtein783 or COBRAProtein12 or COBRAProtein63 or COBRAProtein94 or COBRAProtein426 or COBRAProtein543 or COBRAProtein783 or COBRAProtein63 or COBRAProtein94 or COBRAProtein543 or COBRAProtein783 or COBRAProtein347 or COBRAProtein300 or COBRAProtein290 or COBRAProtein637 or COBRAProtein12 or COBRAProtein63 or COBRAProtein426 or COBRAProtein514 or COBRAProtein783 or COBRAProtein19 or COBRAProtein20 or COBRAProtein19 or COBRAProtein20 or COBRAProtein735 or COBRAProtein591 or COBRAProtein618 or COBRAProtein12 or COBRAProtein426 or COBRAProtein514 or COBRAProtein290 or COBRAProtein637 or COBRAProtein912.
- D-Sorbitol [extracellular] + ATP [cytoplasm] + H2O [cytoplasm] -> D-Sorbitol [cytoplasm] + Orthophosphate [cytoplasm] + ADP [cytoplasm]. T02699 0 0 1238 0 0 C7 (1.0ATP(CYTO)+1.0H2O(CYTO)+1.0D-Sorbitol(EXTR)=>1.0Orthophosphate(CYTO)+1.0ADP(CYTO)+1.0D-Sorbitol(CYTO)), encoded by COBRAProtein111 or COBRAProtein113 or COBRAProtein448 or COBRAProtein449.
- D-Sorbitol [cytoplasm] + ATP [cytoplasm] + H2O [cytoplasm] -> D-Sorbitol [extracellular] + Orthophosphate [cytoplasm] + ADP [cytoplasm]. T02578 0 0 1238 0 0 C7 (1.0ATP(CYTO)+1.0H2O(CYTO)+1.0D-Sorbitol(CYTO)=>1.0Orthophosphate(CYTO)+1.0ADP(CYTO)+1.0D-Sorbitol(EXTR)), encoded by COBRAProtein230 or COBRAProtein111 or COBRAProtein113 or COBRAProtein448 or COBRAProtein449.